A KEGG organism pathway
Organism: Candidiatus Paracoxiella cheracis (Prokaryotes > Bacteria > other Gammaproteobacteria > Paracoxiella)
Derived from the reference map by orthology, which does not show that the pathway is active here.
Only part of this genome's gene assignments is listed here.

Reactions
* Glycine => L-Serine. 5,10-Methylenetetrahydrofolate + Glycine + H2O <=> Tetrahydrofolate + L-Serine (R00945, EC 2.1.2.1). Catalysed by glycine hydroxymethyltransferase: glyA (ACJMKR_08815).
* Glycine => Ammonia. Glycine + Tetrahydrofolate + NAD+ <=> 5,10-Methylenetetrahydrofolate + Ammonia + CO2 + NADH + H+ (R01221, EC 1.4.1.27). Catalysed by glycine cleavage system P protein (glycine dehydrogenase) subunit 1: gcvPA (ACJMKR_10950); dihydrolipoyl dehydrogenase: lpdA (ACJMKR_09170); glycine cleavage system T protein (aminomethyltransferase): gcvT (ACJMKR_10960); glycine cleavage system H protein: gcvH (ACJMKR_10955).
* Acetyl-CoA + Oxaloacetate <=> Citrate. Citrate + CoA <=> Acetyl-CoA + H2O + Oxaloacetate (R00351, EC 2.3.3.1, 2.3.3.5). Catalysed by citrate synthase: gltA (ACJMKR_08715); 2-methylcitrate synthase: prpC (ACJMKR_05435).
* Citrate <=> cis-Aconitate. Citrate <=> cis-Aconitate + H2O (R01325, EC 4.2.1.3). Catalysed by aconitate hydratase A / 2-methylisocitrate dehydratase: acnA (ACJMKR_10275).
* cis-Aconitate <=> Isocitrate. Isocitrate <=> cis-Aconitate + H2O (R01900, EC 4.2.1.3). Catalysed by aconitate hydratase A / 2-methylisocitrate dehydratase: acnA.
* 4-Hydroxy-2-oxoglutarate <=> Pyruvate + Glyoxylate (R00470, EC 4.1.3.42). Catalysed by 2-dehydro-3-deoxyphosphogluconate aldolase / (4S)-4-hydroxy-2-oxoglutarate aldolase: eda (ACJMKR_03405).

Name of this pathway: Glyoxylate and dicarboxylate metabolism - Candidiatus Paracoxiella cheracis
KEGG pathway cchr00630
Class: Metabolism > Carbohydrate metabolism
